# Cell division > plastid division > spatial regulation > assembly factor (ARC3)

Organism: Cucumis sativus
Source: MapMan bin assignment (MapMan store resource 536)

Genes assigned to this bin (1):
- csav3_5g017370

Identifier: 13.5.2.4
Parent bin: Cell division > plastid division > spatial regulation
